Lipoprotein biosynthesis (signal peptide cleavage) in Blastomonas natatoria

Class: Protein modification. Proteins placed by automatic annotation (unreviewed entries).

Other members. Genes: lspA (C7451_11381, A0A2V3V6E2)
